A KEGG organism pathway
Organism: Stygiolobus azoricus (Prokaryotes > Archaea > Thermoproteota > Stygiolobus)
Genes are placed on KEGG's reference pathway by orthology. The organism may not use every step.

Reactions
4-Hydroxybenzoate + all-trans-Polyprenyl diphosphate => 4-Hydroxy-3-polyprenylbenzoate. all-trans-Polyprenyl diphosphate + 4-Hydroxybenzoate <=> 4-Hydroxy-3-polyprenylbenzoate + Diphosphate (R05000, EC 2.5.1.39). Catalysed by 4-hydroxybenzoate polyprenyltransferase: ubiA (D1868_08945).
2-Methoxy-6-all-trans-polyprenyl-1,4-benzoquinol => 5-Methoxy-2-methyl-3-(all-trans-polyprenyl)benzene-1,4-diol. S-Adenosyl-L-methionine + 2-Methoxy-6-all-trans-polyprenyl-1,4-benzoquinol <=> S-Adenosyl-L-homocysteine + 5-Methoxy-2-methyl-3-(all-trans-polyprenyl)benzene-1,4-diol (R09737, EC 2.1.1.201). Catalysed by demethylmenaquinone methyltransferase / 2-methoxy-6-polyprenyl-1,4-benzoquinol methylase: D1868_07330.
1,4-Dihydroxy-2-naphthoate + all-trans-Polyprenyl diphosphate => Demethylmenaquinol. all-trans-Polyprenyl diphosphate + 1,4-Dihydroxy-2-naphthoate <=> Demethylmenaquinol + Diphosphate + CO2 (R10757, EC 2.5.1.74). Catalysed by 1,4-dihydroxy-2-naphthoate polyprenyltransferase: D1868_07210.
Demethylmenaquinol => Menaquinol. Demethylmenaquinol + S-Adenosyl-L-methionine <=> Menaquinol + S-Adenosyl-L-homocysteine (R09736, EC 2.1.1.163). Catalysed by demethylmenaquinone methyltransferase / 2-methoxy-6-polyprenyl-1,4-benzoquinol methylase: D1868_07330.
4-Hydroxy-3-polyprenylbenzoate => 2-Polyprenylphenol. 2-Polyprenylphenol + CO2 <=> 4-Hydroxy-3-polyprenylbenzoate (R04985, EC 4.1.1.98). Catalysed by 4-hydroxy-3-polyprenylbenzoate decarboxylase: D1868_04530; flavin prenyltransferase: D1868_02635.
2-Polyprenyl-6-methoxy-1,4-benzoquinone + S-Adenosyl-L-methionine <=> 2-Polyprenyl-3-methyl-6-methoxy-1,4-benzoquinone + S-Adenosyl-L-homocysteine (R08774). Catalysed by demethylmenaquinone methyltransferase / 2-methoxy-6-polyprenyl-1,4-benzoquinol methylase: D1868_07330.

This pathway is Ubiquinone and other terpenoid-quinone biosynthesis - Stygiolobus azoricus.
KEGG pathway sazo00130
Class: Metabolism > Metabolism of cofactors and vitamins
